Pathway: Streptomycin biosynthesis - Thalassospira sp. GO-4
KEGG pathway thgo00521
Organism: Thalassospira sp. GO-4 (Prokaryotes > Bacteria > Alphaproteobacteria > Thalassospira)
Derived from the reference map by orthology, which does not show that the pathway is active here.
Class: Metabolism > Biosynthesis of other secondary metabolites

Streptomycin is an aminocyclitol-aminoglycoside antibiotic produced by Streptomyces griseus. Streptomycin consists of aminocyclitol (streptidine), 6-deoxyhexose (streptose), and N-methyl-L-glucosamine moieties, which are formed by independent biosynthetic pathways. All of the moieties are derived from D-glucose. The streptidine moiety is synthesized via myo-inositol, which is then oxidized at C-1 and transaminated to give scyllo-inosamine. After phosphorylation, the compound is transamidinated by arginine. The same procedure is repeated at the C-3 position. The streptose moiety is made from D-glucose via a dTDP-glucose pathway. The exact biosynthetic route for the N-methyl-L-glucosamine moiety is unknown, though the biosynthetic gene cluster have been proposed.

## dTDP-L-Rha biosynthesis, Glc-1P => dTDP-L-Rha (module M00793, complete in this genome)
1. D-Glucose 1-phosphate => dTDP-glucose. dTTP + D-Glucose 1-phosphate <=> Diphosphate + dTDP-glucose (R02328, EC 2.7.7.24). Catalysed by glucose-1-phosphate thymidylyltransferase: rfbA (M9H61_06910).
2. dTDP-glucose => dTDP-4-oxo-6-deoxy-D-glucose. dTDP-glucose <=> dTDP-4-oxo-6-deoxy-D-glucose + H2O (R06513, EC 4.2.1.46). Catalysed by dTDP-glucose 4,6-dehydratase: rfbB (M9H61_06920).
3. dTDP-4-oxo-6-deoxy-D-glucose <=> dTDP-4-dehydro-beta-L-rhamnose (R06514, EC 5.1.3.13). Catalysed by dTDP-4-dehydrorhamnose 3,5-epimerase: rfbC (M9H61_01235), rfbC (M9H61_06905), rfbC (M9H61_13090).
4. dTDP-4-dehydro-beta-L-rhamnose => dTDP-L-rhamnose. dTDP-L-rhamnose + NADP+ <=> dTDP-4-dehydro-beta-L-rhamnose + NADPH + H+ (R02777, EC 1.1.1.133). Catalysed by dTDP-4-dehydrorhamnose reductase: rfbD (M9H61_06915).

## Further reactions
1D-myo-Inositol 3-phosphate => myo-Inositol. 1D-myo-Inositol 3-phosphate + H2O <=> myo-Inositol + Orthophosphate (R01187, EC 3.1.3.25). Catalysed by myo-inositol-1(or 4)-monophosphatase: M9H61_01680.
D-Glucose => D-Glucose 6-phosphate. ATP + D-Glucose <=> ADP + D-Glucose 6-phosphate (R00299, EC 2.7.1.2). Catalysed by glucokinase: glk (M9H61_00570).

## Modules complete in this genome
dTDP-L-Rha biosynthesis, Glc-1P => dTDP-L-Rha (M00793)
